A KEGG organism pathway
Organism: Lytechinus pictus (painted urchin) (Eukaryotes > Animals > other Deuterostomes > Echinoderms)
Derived from the reference map by orthology, which does not show that the pathway is active here.

[Genes]
  129262331: polyubiquitin-C [K08770]
  129266323: ubiquitin [K02927]
  129266324: ubiquitin [K02927]
  129264867: ubiquitin-40S ribosomal protein S27a [K02977]
  129257340: ubiquitin-like modifier-activating enzyme 1 [K03178; EC 6.2.1.45]
  129265565: SUMO-activating enzyme subunit 1-like [K10684; EC 6.2.1.45]
  129253818: SUMO-activating enzyme subunit 2-like isoform X1 [K10685; EC 6.2.1.45]
  129257896: NEDD8-activating enzyme E1 catalytic subunit-like [K10686; EC 6.2.1.64]
  129262248: ubiquitin-like modifier-activating enzyme 6 [K10699; EC 6.2.1.45]
  129260926: ubiquitin-conjugating enzyme E2 A [K10573; EC 2.3.2.23]
  129253971: ubiquitin-conjugating enzyme E2 C-like [K06688; EC 2.3.2.23]
  129281321: ubiquitin-conjugating enzyme E2 2-like [K06689; EC 2.3.2.23]
  129281394: ubiquitin-conjugating enzyme E2 D1-like [K06689; EC 2.3.2.23]
  129268867: NEDD8-conjugating enzyme UBE2F-like [K10687; EC 2.3.2.34]
  129254345: probable ubiquitin-conjugating enzyme E2 7 [K10575; EC 2.3.2.23]
  129259634: ubiquitin-conjugating enzyme E2 G2-like [K04555; EC 2.3.2.23]
  129257260: ubiquitin-conjugating enzyme E2 H-like [K10576; EC 2.3.2.23]
  129269242: SUMO-conjugating enzyme UBC9-B-like [K10577]
  129259472: LOW QUALITY PROTEIN: ubiquitin-conjugating enzyme E2 J1-like [K10578; EC 2.3.2.23]
  129276702: ubiquitin-conjugating enzyme E2 J2-like [K04554; EC 2.3.2.23]
  129262060: ubiquitin-conjugating enzyme E2-22 kDa-like [K04649; EC 2.3.2.23]
  129255048: ubiquitin-conjugating enzyme E2 L3-like [K04552; EC 2.3.2.23]
  129268279: NEDD8-conjugating enzyme Ubc12-like [K10579; EC 2.3.2.34]
  129268291: NEDD8-conjugating enzyme Ubc12-like [K10579; EC 2.3.2.34]
  129268505: nedd8-conjugating enzyme UbcE2M-like [K10579; EC 2.3.2.34]
  129255484: ubiquitin-conjugating enzyme E2 N-like [K10580; EC 2.3.2.23]
  129270482: (E3-independent) E2 ubiquitin-conjugating enzyme UBE2O-like [K10581; EC 2.3.2.24]
  129261658: ubiquitin-conjugating enzyme E2 Q1-like [K10582; EC 2.3.2.23]
  129275329: ubiquitin-conjugating enzyme E2 Q2-like [K10582; EC 2.3.2.23]
  129262396: ubiquitin-conjugating enzyme E2 R2-like [K02207; EC 2.3.2.23]
  129269114: ubiquitin-conjugating enzyme E2 S-like [K10583; EC 2.3.2.23]
  129271565: ubiquitin-conjugating enzyme E2 U-like [K10584; EC 2.3.2.23]
  129279850: ubiquitin-conjugating enzyme E2 W-like isoform X1 [K10688; EC 2.3.2.23, 2.3.2.25]
  129256857: ubiquitin-conjugating enzyme E2 Z-like [K10585; EC 2.3.2.23]
  129264570: baculoviral IAP repeat-containing protein 6-like isoform X1 [K10586; EC 2.3.2.23]
  129260811: LOW QUALITY PROTEIN: ubiquitin-protein ligase E3A-like [K10587; EC 2.3.2.26]
  129281747: ubiquitin-protein ligase E3B-like [K10588; EC 2.3.2.26]
  129271064: ubiquitin-protein ligase E3C-like [K10589; EC 2.3.2.26]
  129270461: E3 ubiquitin-protein ligase SMURF2-like [K04678; EC 2.3.2.26]
  129254214: E3 ubiquitin-protein ligase Su(dx)-like [K05630; EC 2.3.2.26]
  129278897: E3 ubiquitin-protein ligase TRIP12-like [K10590; EC 2.3.2.26]
  129278900: E3 ubiquitin-protein ligase TRIP12-like [K10590; EC 2.3.2.26]
  129261607: E3 ubiquitin-protein ligase Nedd-4-like [K10591; EC 2.3.2.26]
  129255928: E3 ubiquitin-protein ligase HUWE1-like [K10592; EC 2.3.2.26]
  129265141: LOW QUALITY PROTEIN: E3 ubiquitin-protein ligase UBR5-like [K10593; EC 2.3.2.26]
  129262541: LOW QUALITY PROTEIN: probable E3 ubiquitin-protein ligase HERC1 [K10594; EC 2.3.2.26]
  129260380: E3 ubiquitin-protein ligase HERC2-like [K10595; EC 2.3.2.26]
  129280993: uncharacterized protein LOC129280993 [K10615; EC 2.3.2.26]
  129281840: probable E3 ubiquitin-protein ligase HERC4 [K10615; EC 2.3.2.26]
  129282247: probable E3 ubiquitin-protein ligase HERC4 [K10615; EC 2.3.2.26]
  129267166: ubiquitin conjugation factor E4 A-like [K10596; EC 2.3.2.27]
  129267168: LOW QUALITY PROTEIN: ubiquitin conjugation factor E4 A-like [K10596; EC 2.3.2.27]
  129270589: E3 ubiquitin-protein ligase CHIP-like [K09561; EC 2.3.2.27]
  129283395: RING-type E3 ubiquitin-protein ligase PPIL2-like [K10598; EC 5.2.1.8]
  129254405: pre-mRNA-processing factor 19-like [K10599; EC 2.3.2.27]
  129273537: RING finger protein 37-like [K10600; EC 2.3.2.27]
  129255720: E3 ubiquitin-protein ligase parkin-like [K04556; EC 2.3.2.31]
  129256389: E3 ubiquitin-protein ligase parkin-like [K04556; EC 2.3.2.31]
  129263796: E3 ubiquitin-protein ligase SIAH1 [K04506; EC 2.3.2.27]
  129267741: TNF receptor-associated factor 6-A-like [K03175; EC 2.3.2.27]
  129270342: TNF receptor-associated factor 6-like [K03175; EC 2.3.2.27]
  129271130: mitogen-activated protein kinase kinase kinase 1-like isoform X1 [K04416; EC 2.7.11.25]
  129278031: E3 ubiquitin-protein ligase COP1-like [K10143; EC 2.3.2.27]
  129259212: baculoviral IAP repeat-containing protein 3-like isoform X1 [K16060]
  129259684: baculoviral IAP repeat-containing protein 3-like [K16061]
  129264318: E3 ubiquitin-protein ligase synoviolin A-like [K10601; EC 2.3.2.27]
  129269036: E3 ubiquitin-protein ligase MGRN1-like [K10604; EC 2.3.2.27]
  129269040: E3 ubiquitin-protein ligase MGRN1-like [K10604; EC 2.3.2.27]
  129264284: E3 ubiquitin-protein ligase FANCL-like [K10606; EC 2.3.2.27]
  129254955: E3 ubiquitin-protein ligase TRIM37-like isoform X1 [K10608; EC 2.3.2.27]
  129261989: RING-box protein 1 [K03868; EC 2.3.2.32]
  129256858: cullin-1-like [K03347]
  129282022: S-phase kinase-associated protein 1-like [K03094]
  129270719: S-phase kinase-associated protein 2-like [K03875]
  129256956: F-box/WD repeat-containing protein 7-like [K10260]
  129258982: F-box/WD repeat-containing protein 7-like [K10260]
  129265573: F-box/WD repeat-containing protein 7-like [K10260]
  129271126: F-box only protein 4-like [K10291]
  129271634: F-box only protein 4-like isoform X1 [K10291]
  129274932: cullin-2-like [K03870]
  129274934: cullin-2-like [K03870]
  129254721: elongin-B-like [K03873]
  129262785: von Hippel-Lindau disease tumor suppressor-like [K03871]
  129278527: cullin-3-like [K03869]
  129270749: kelch-like ECH-associated protein 1B [K10456]
  129260611: kelch-like protein 9 [K10447]
  129273523: rho-related BTB domain-containing protein 1-like [K07868]
  129278865: cullin-4A-like [K10609]
  129267583: DNA damage-binding protein 1-like [K10610]
  129276446: DNA damage-binding protein 2-like isoform X1 [K10140]
  129262543: DET1 homolog [K10571]
  129278459: RING-box protein 2-like [K10611]
  129279687: RING-box protein 2-like [K10611]
  129258648: cullin-5-like [K10612]
  129261916: anaphase-promoting complex subunit 11-like [K03358]
  129271049: cell division cycle protein 20 homolog [K03363]
  129279626: cell division cycle protein 20 homolog [K03363]
  129270723: fizzy-related protein homolog [K03364]
  129264165: anaphase-promoting complex subunit 1-like [K03348]
  129264166: anaphase-promoting complex subunit 1-like [K03348]
  129258209: cell division cycle protein 27 homolog [K03350]
  129273558: anaphase-promoting complex subunit 4-like [K03351]
  129278192: anaphase-promoting complex subunit 5-like [K03352]
  129278502: cell division cycle protein 16 homolog [K03353]
  129279375: cell division cycle protein 16 homolog [K03353]
  129281865: anaphase-promoting complex subunit 7-like [K03354]
  129273431: cell division cycle protein 23 homolog [K03355]
  129273433: cell division cycle protein 23 homolog [K03355]
  129273401: anaphase-promoting complex subunit 10-like [K03357]
  129273428: anaphase-promoting complex subunit 10-like [K03357]
  129278277: anaphase-promoting complex subunit CDC26-like [K03359]
  129256788: anaphase-promoting complex subunit 15-like [K25228]

This pathway is Ubiquitin mediated proteolysis - Lytechinus pictus (painted urchin).
KEGG pathway lpic04120
Class: Genetic Information Processing > Folding, sorting and degradation
